Organism: Triticum dicoccoides
Source: MapMan bin assignment (PLAZA 5.0)

Genes assigned to this bin (1):
- TRIDC6BG048680

MapMan bin: Lipid metabolism > glycerolipid biosynthesis > diacylglycerol > phosphatidate phosphatase (LPP-epsilon)
Identifier: 5.2.2.4
Parent bin: Lipid metabolism > glycerolipid biosynthesis > diacylglycerol
